Organism: Phytophthora aleatoria. Proteins placed by automatic annotation (unreviewed entries).

Sub-pathway: XMP from IMP
Step 1 of 1: IMP dehydrogenase (EC 1.1.1.205). Genes: JG688_00012757 (A0A8J5IMT9)
  IMP + NAD(+) + H2O = XMP + NADH + H(+) [RHEA:11708]

Pathway: XMP biosynthesis via de novo pathway (purine metabolism) in Phytophthora aleatoria.
